Organism: Arabidopsis thaliana
Source: MapMan bin assignment (Mercator4 X4, Ensembl Plants 39)

Genes assigned to this bin (1):
- FMO1 (flavin-dependent monooxygenase 1)

MapMan bin: External stimuli response > biotic stress > systemic acquired resistance (SAR) > FMO1 pipecolate N-hydroxylase
Identifier: 26.6.4.4
Parent bin: External stimuli response > biotic stress > systemic acquired resistance (SAR)
